Organism: Marinobacter nauticus ATCC 49840, genome GCF_000284615.1 (Gammaproteobacteria); 6 of 8 orthologous groups of one pathway present.

- CysN, Sulfate adenylyltransferase large subunit (COG2895; EC 2.7.7.4): MARHY_RS12515 (WP_014422123.1, 552 aa)
- CysH, Phosphoadenylyl sulfate (PAPS) reductase (COG0175; EC 1.8.4.8): MARHY_RS08175 (WP_081496559.1, 241 aa), MARHY_RS12510 (WP_022991395.1, 302 aa)
- CysJ, Sulfite reductase alpha subunit (flavoprotein) (COG0369; EC 1.8.1.2): MARHY_RS09110 (WP_011784789.1, 739 aa)
- CysI, Sulfite reductase beta subunit (hemoprotein) (COG0155; EC 1.8.1.2): MARHY_RS08445 (WP_014421405.1, 550 aa)
- CysE, Serine acetyltransferase (COG1045; EC 2.3.1.30): MARHY_RS10260 (WP_014421741.1, 259 aa)
- CysK, Cysteine synthase (COG0031; EC 2.5.1.47): MARHY_RS04725 (WP_014420777.1, 297 aa), MARHY_RS17145 (WP_041655161.1, 323 aa)
Not found in this genome: MET3 (COG2046), CysC (COG0529)

Pathway or system: Cysteine biosynthesis.
